beta-Lactam resistance - Aliiglaciecola sp. LCG003
KEGG pathway alii01501
Organism: Aliiglaciecola sp. LCG003 (Prokaryotes > Bacteria > other Gammaproteobacteria > Aliiglaciecola)
Genes are placed on KEGG's reference pathway by orthology. The organism may not use every step.
Class: Human Diseases > Drug resistance: antimicrobial

[Interactions and regulation (reference wiring, genes placed by orthology)]
  nagZ indirectly inhibits QR722_06660 [blaI].
  QR722_18145 [ampC] inhibits beta-Lactam antibiotics.
  beta-Lactam antibiotics inhibits QR722_02975 [mrcA], mrdA, QR722_15520 [ftsI] and the complex of QR722_15800 [acrB] + QR722_15805 [acrA] + tolC.
  beta-Lactam antibiotics indirectly activates QR722_17075 [ampG].
  beta-Lactam antibiotics activates QR722_06655 [blaR1].
  QR722_06655 [blaR1] inhibits QR722_06660 [blaI].
  QR722_17075 [ampG] indirectly activates nagZ.

[Genes]
  QR722_17075: MFS transporter [K08218]
  nagZ (QR722_11270): beta-N-acetylhexosaminidase [K01207; EC 3.2.1.52]
  QR722_18145: serine hydrolase domain-containing protein [K01467; EC 3.5.2.6]
  QR722_06655: M56 family metallopeptidase [K02172]
  QR722_06660: BlaI/MecI/CopY family transcriptional regulator [K02171]
  QR722_15805: efflux RND transporter periplasmic adaptor subunit [K03585]
  QR722_15800: efflux RND transporter permease subunit [K18138]
  tolC (QR722_16640): outer membrane channel protein TolC [K12340]
  QR722_02975: PBP1A family penicillin-binding protein [K05366; EC 2.4.99.28, 3.4.16.4]
  mrdA (QR722_10640): penicillin-binding protein 2 [K05515; EC 3.4.16.4]
  QR722_15520: penicillin-binding transpeptidase domain-containing protein [K03587; EC 3.4.16.4]
